Organism: Paraburkholderia sartisoli. Proteins placed by automatic annotation (unreviewed entries).

Sub-pathway: CoA from (R)-pantothenate
Step 1 of 5: pantothenate kinase (EC 2.7.1.33). Genes: coaX (SAMN05192564_101133, A0A1H3Y3T4)
  (R)-pantothenate + ATP = (R)-4'-phosphopantothenate + ADP + H(+) [RHEA:16373]
Step 3 of 5: phosphopantothenoylcysteine decarboxylase (EC 4.1.1.36); phosphopantothenate--cysteine ligase (CTP) (EC 6.3.2.5). Genes: coaBC (SAMN05192564_101472, A0A1H3YVH7)
  N-[(R)-4-phosphopantothenoyl]-L-cysteine + H(+) = (R)-4'-phosphopantetheine + CO2 [RHEA:16793]
  (R)-4'-phosphopantothenate + L-cysteine + CTP = N-[(R)-4-phosphopantothenoyl]-L-cysteine + CMP + diphosphate + H(+) [RHEA:19397]
Step 4 of 5: pantetheine-phosphate adenylyltransferase (EC 2.7.7.3). Genes: coaD (SAMN05192564_101206, A0A1H3YAR9)
  (R)-4'-phosphopantetheine + ATP + H(+) = 3'-dephospho-CoA + diphosphate [RHEA:19801]
Step 5 of 5: dephospho-CoA kinase (EC 2.7.1.24). Genes: coaE (SAMN05192564_11433, A0A1H4HU06)
  3'-dephospho-CoA + ATP = ADP + CoA + H(+) [RHEA:18245]

Pathway: coenzyme A biosynthesis (cofactor biosynthesis) in Paraburkholderia sartisoli.
